# Two-component system - Parvularcula bermudensis
KEGG pathway pbr02020
Organism: Parvularcula bermudensis (Prokaryotes > Bacteria > Alphaproteobacteria > Parvularcula)
Genes are placed on KEGG's reference pathway by orthology. The organism may not use every step.
Only part of this genome's gene assignments is listed here.
Class: Environmental Information Processing > Signal transduction

[Interactions and regulation (reference wiring, genes placed by orthology)]
- Orthophosphate is linked to PB2503_06417 [phoR] (relation type not given).
- Potassium cation is linked to PB2503_12674 [envZ] (relation type not given).
- Nitrogen is linked to PB2503_01397 [ntrY] (relation type not given).
- The complex of PB2503_07589 [cheA] + PB2503_02287 [mcp] activates PB2503_07569 [cheB] by phosphorylation.
- PB2503_07569 [cheB] inhibits PB2503_02287 [mcp] by demethylation.
- PB2503_07599 [cheR] activates PB2503_02287 [mcp] by methylation.
- PB2503_08164 [pleC] activates PB2503_02392 [pleD] by phosphorylation.
- PB2503_02392 [pleD] is linked to 3',5'-Cyclic diGMP (relation type not given).
- PB2503_08034 [divJ] activates PB2503_02392 [pleD] by phosphorylation.

[Genes]
- PB2503_10624: putative ubiquinol-cytochrome c reductase iron-sulfur subunit protein [K00411; EC 7.1.1.8]
- PB2503_13439: hypothetical protein [K00424; EC 7.1.1.7]
- PB2503_13434: putative quinol oxidase subunit i transmembrane protein [K00425; EC 7.1.1.7]
- PB2503_13449: hypothetical protein [K00425; EC 7.1.1.7]
- PB2503_13429: putative cytochrome bd-quinol oxidase subunit II [K00426; EC 7.1.1.7]
- PB2503_13444: cytochrome d ubiquinol oxidase, subunit II [K00426; EC 7.1.1.7]
- PB2503_07599: hypothetical protein [K00575; EC 2.1.1.80]
- PB2503_01572: acetyl-CoA acetyltransferase [K00626; EC 2.3.1.9]
- PB2503_02042: putative 3-ketoacyl-CoA thiolase/acetyl-CoA acetyltransferase [K00626; EC 2.3.1.9]
- PB2503_07062: acetyl-CoA acetyltransferase [K00626; EC 2.3.1.9]
- PB2503_02862: PII uridylyl-transferase [K00990; EC 2.7.7.59]
- PB2503_11924: alkaline phosphatase family protein [K01077; EC 3.1.3.1]
- PB2503_04747: putative phosphodiesterase/alkaline phosphatase D [K01113; EC 3.1.3.1]
- PB2503_08169: alkaline phosphatase, putative [K01113; EC 3.1.3.1]
- PB2503_08824: putative alkaline phosphatase [K01113; EC 3.1.3.1]
- PB2503_06992: hypothetical protein [K01425; EC 3.5.1.2]
- PB2503_13554: putative beta-lactamase precursor [K01467; EC 3.5.2.6]
- PB2503_02387: glutamine synthetase I [K01915; EC 6.3.1.2]
- PB2503_06387: hypothetical protein [K01991]
- PB2503_02052: phosphate transport system substrate-binding protein [K02040]
- PB2503_12809: cytochrome oxidase assembly factor [K02259; EC 1.17.99.9]
- PB2503_05387: pilus assembly protein CpaF [K02283; EC 7.4.2.8]
- PB2503_02392: putative diguanylate cyclase (GGDEF) [K02488; EC 2.7.7.65]
- PB2503_12914: hypothetical protein [K02651]
- PB2503_02287: methyl-accepting chemotaxis protein McpD [K03406]
- PB2503_07589: Chemotaxis histidine protein kinase [K03407; EC 2.7.13.3]
- PB2503_07569: chemotaxis-specific methylesterase [K03412; EC 3.1.1.61, 3.5.1.44]
- PB2503_08139: serine protease [K04771; EC 3.4.21.107]
- PB2503_09059: possible serine protease [K04771; EC 3.4.21.107]
- PB2503_11539: hypothetical protein [K07127; EC 3.5.2.17]
- PB2503_00787: hypothetical protein [K07260; EC 3.4.17.14]
- PB2503_06417: two component sensor histidine kinase phoR [K07636; EC 2.7.13.3]
- PB2503_12674: sensor histidine kinase [K07638; EC 2.7.13.3]
- PB2503_08164: non-motile and phage-resistance protein [K07716; EC 2.7.13.3]
- PB2503_12364: cation efflux system protein [K07787]
- PB2503_03932: cytochrome C [K08738]
- PB2503_08204: cytochrome c, class I [K08738]
- PB2503_08034: two-component sensor histidine kinase [K11357; EC 2.7.13.3]
- PB2503_12064: sensory box histidine kinase/response regulator [K13587; EC 2.7.13.3]
- PB2503_01287: chemotaxis response regulator [K13589]
- PB2503_01397: putative nitrogen regulation transmembrane protein [K13598; EC 2.7.13.3]
- PB2503_13559: hypothetical protein [K14205; EC 2.3.2.3]
- PB2503_03987: sensor histidine kinase [K14980; EC 2.7.13.3]
- PB2503_04327: two-component, sensor histidine protein kinase [K15011; EC 2.7.13.3]
- PB2503_02057: sensory box sensor histidine kinase/response regulator [K20974; EC 2.7.13.3]
- PB2503_03887: protein tyrosine phosphatase [K25307; EC 3.1.3.48]
